# Glutathione metabolism - Trichoplusia ni (cabbage looper)
KEGG pathway tnl00480
Organism: Trichoplusia ni (cabbage looper) (Eukaryotes > Animals > Insects > Lepidoptera)
Genes are placed on KEGG's reference pathway by orthology. The organism may not use every step.
Class: Metabolism > Metabolism of other amino acids

[Glutathione biosynthesis, glutamate => glutathione (module M00118, complete in this genome)]
(1) L-Glutamate => gamma-L-Glutamyl-L-cysteine. ATP + L-Glutamate + L-Cysteine <=> ADP + Orthophosphate + gamma-L-Glutamyl-L-cysteine (R00894, EC 6.3.2.2). Catalysed by glutamate---cysteine ligase catalytic subunit: Gclc (113492726); glutamate---cysteine ligase regulatory subunit: Gclm (113494198).
(2) gamma-L-Glutamyl-L-cysteine => Glutathione. ATP + gamma-L-Glutamyl-L-cysteine + Glycine <=> ADP + Orthophosphate + Glutathione (R00497, EC 6.3.2.3). Catalysed by glutathione synthase: 113494305.

[Further reactions]
* gamma-L-Glutamyl-L-cysteine => L-Cysteine + 5-Oxoproline. gamma-L-Glutamyl-L-cysteine <=> 5-Oxoproline + L-Cysteine (R02743, EC 4.3.2.9). Catalysed by gamma-glutamylcyclotransferase: 113501842, 113501843, 113501844.
* 5-Oxoproline => L-Glutamate. ATP + 5-Oxoproline + 2 H2O <=> ADP + Orthophosphate + L-Glutamate (R00251, EC 3.5.2.9). Catalysed by 5-oxoprolinase (ATP-hydrolysing): 113494140.
* Glutathione => Cys-Gly + L-Glutamate. Glutathione + H2O <=> Cys-Gly + L-Glutamate (R00494, EC 3.4.19.13). Catalysed by gamma-glutamyltranspeptidase / glutathione hydrolase: 113493097; gamma-glutamyltranspeptidase / glutathione hydrolase / leukotriene-C4 hydrolase: 113498699, 113500344.
* Cys-Gly => Glycine + L-Cysteine. Cys-Gly + H2O <=> L-Cysteine + Glycine (R00899, EC 3.4.11.1, 3.4.11.2). Catalysed by leucyl aminopeptidase: 113506144, Dip-B (113508984); aminopeptidase N: 113494807, 113500481, 113500720, superdeath (113500721), 113500723, 113500831, Apn2 (113500917); cytosol aminopeptidase: S-Lap (113500110), 113505796.
* Glutathione + L-Amino acid => (5-L-Glutamyl)-L-amino acid + Cys-Gly. Glutathione + L-Amino acid <=> Cys-Gly + (5-L-Glutamyl)-L-amino acid (R01262, EC 2.3.2.2). Catalysed by gamma-glutamyltranspeptidase / glutathione hydrolase: 113493097; gamma-glutamyltranspeptidase / glutathione hydrolase / leukotriene-C4 hydrolase: 113498699, 113500344.
* (5-L-Glutamyl)-L-amino acid <=> 5-Oxoproline + L-Amino acid (R03749, EC 4.3.2.9). Catalysed by gamma-glutamylcyclotransferase: 113501842, 113501843, 113501844.
* Glutathione => Glutathione disulfide. Insulin + 2 Glutathione <=> Reduced insulin + Glutathione disulfide (R02824, EC 1.8.4.2). Catalysed by protein-disulfide reductase (glutathione): 113499370.
* Glutathione => Glutathione disulfide. Lipid hydroperoxide + 2 Glutathione <=> Lipid + Glutathione disulfide + 2 H2O (R03167, EC 1.11.1.12). Catalysed by phospholipid-hydroperoxide glutathione peroxidase: 113505368.
* RX + Glutathione => R-S-Glutathione. RX + Glutathione <=> Halide + R-S-Glutathione (R03522, EC 2.5.1.18). Catalysed by glutathione S-transferase: 113493540, 113493541, 113493542, 113493543, GSTe2 (113494907), GSTe3 (113495425), GSTd1 (113496425), 113497008, GSTd2 (113497009), 113497010, 113499293, 113499552, 113501099, 113501406, GSTt1 (113501724), 113502073, 113502109, 113502990, 113503026, 113503070, GSTe6 (113503312), 113505306, 113505308, 113505324, GSTo3 (113505714), 113505778, gfzf (113507103), 113508050, 113508774, 113508775; prostaglandin-H2 D-isomerase / glutathione transferase: 113496740, 113496997, 113496999, 113497000, 113497001, GSTs2 (113497263).
* R-S-Glutathione => R-S-Cysteinylglycine + L-Glutamate. R-S-Glutathione + H2O <=> R-S-Cysteinylglycine + L-Glutamate (R03916, EC 2.3.2.2). Catalysed by gamma-glutamyltranspeptidase / glutathione hydrolase: 113493097; gamma-glutamyltranspeptidase / glutathione hydrolase / leukotriene-C4 hydrolase: 113498699, 113500344.
* R-S-Cysteinylglycine => S-Substituted L-cysteine + Glycine. R-S-Cysteinylglycine + H2O <=> S-Substituted L-cysteine + Glycine (R04951, EC 3.4.11.1, 3.4.11.2). Catalysed by leucyl aminopeptidase: 113506144, Dip-B; aminopeptidase N: 113494807, 113500481, 113500720, superdeath, 113500723, 113500831, Apn2; cytosol aminopeptidase: S-Lap, 113505796.
* Glutathione => Glutathione disulfide. Protein dithiol + Glutathione disulfide <=> Protein disulfide + 2 Glutathione (R03915, EC 1.8.4.2). Catalysed by protein-disulfide reductase (glutathione): 113499370.
* Glutathione <=> Cys-Gly + 5-Oxoproline (R11861, EC 4.3.2.7). Catalysed by glutathione-specific gamma-glutamylcyclotransferase: 113499195, 113499207.
* Glutathione => Glutathione disulfide. 2 Glutathione + ROOH <=> Glutathione disulfide + H2O + ROH (R12578, EC 1.11.1.27). Catalysed by peroxiredoxin 6: Prx6a (113495619).
* Spermidine => Spermine. S-Adenosylmethioninamine + Spermidine <=> 5'-Methylthioadenosine + Spermine (R02869, EC 2.5.1.22). Catalysed by spermine synthase: Sms (113502268).
* Tryparedoxin => Tryparedoxin disulfide. 2'-Deoxyribonucleoside diphosphate + Tryparedoxin disulfide + H2O <=> Ribonucleoside diphosphate + Tryparedoxin (R08363, EC 1.17.4.1). Catalysed by ribonucleoside-diphosphate reductase subunit M1: RnrL (113497121); ribonucleoside-diphosphate reductase subunit M2: RnrS (113496347).
* Trypanothione => Trypanothione disulfide. 2'-Deoxyribonucleoside diphosphate + Trypanothione disulfide + H2O <=> Ribonucleoside diphosphate + Trypanothione (R08364, EC 1.17.4.1). Catalysed by ribonucleoside-diphosphate reductase subunit M1: RnrL; ribonucleoside-diphosphate reductase subunit M2: RnrS.
* NADP+ => NADPH. Isocitrate + NADP+ <=> 2-Oxoglutarate + CO2 + NADPH + H+ (R00267, EC 1.1.1.42). Catalysed by isocitrate dehydrogenase: 113492710, Idh (113504438), 113507131.
* NADP+ => NADPH. beta-D-Glucose 6-phosphate + NADP+ <=> D-Glucono-1,5-lactone 6-phosphate + NADPH + H+ (R02736, EC 1.1.1.363, 1.1.1.49). Catalysed by glucose-6-phosphate 1-dehydrogenase: Zw (113501060).
* L-Ornithine => Putrescine. L-Ornithine <=> Putrescine + CO2 (R00670, EC 4.1.1.17). Catalysed by ornithine decarboxylase: 113494295, 113508526, 113508527.
* Putrescine => Spermidine. S-Adenosylmethioninamine + Putrescine <=> 5'-Methylthioadenosine + Spermidine (R01920, EC 2.5.1.16). Catalysed by spermidine synthase: SpdS (113497424).
* Cadaverine => Aminopropylcadaverine. S-Adenosylmethioninamine + Cadaverine <=> 5'-Methylthioadenosine + Aminopropylcadaverine (R08359, EC 2.5.1.16). Catalysed by spermidine synthase: SpdS.

[Compounds on the reference map, across all species]
NADPH; NADP+; Acetyl-CoA; L-Glutamate; Glycine; Glutathione; Ascorbate; L-Ornithine; L-Cysteine; Glutathione disulfide; Putrescine; L-Amino acid; Spermidine; gamma-L-Glutamyl-L-cysteine; Spermine; RX; Cys-Gly; Cadaverine; 5-Oxoproline; Trypanothione; R-S-Glutathione; Trypanothione disulfide; Bis-gamma-glutamylcystine; (5-L-Glutamyl)-L-amino acid; Dehydroascorbate; S-Substituted L-cysteine; S-Substituted N-acetyl-L-cysteine; R-S-Cysteinylglycine; Glutathionylspermidine; Glutathionylspermine; Bis(glutathionyl)spermine; Bis(glutathionyl)spermine disulfide; Aminopropylcadaverine; Glutathionylaminopropylcadaverine; Homotrypanothione; Homotrypanothione disulfide; Tryparedoxin; Tryparedoxin disulfide

[Modules complete in this genome]
* Glutathione biosynthesis, glutamate => glutathione (M00118)

[Related pathways]
* Arginine biosynthesis; Alanine, aspartate and glutamate metabolism; Cysteine and methionine metabolism; Taurine and hypotaurine metabolism
